# Vasopressin-regulated water reabsorption - Felis catus (domestic cat)
KEGG pathway fca04962
Organism: Felis catus (domestic cat) (Eukaryotes > Animals > Mammals > Carnivora)
The steps and any description are KEGG's general ones. This genome's genes are matched to them by orthology.
Class: Organismal Systems > Excretory system

In the kidney, the antidiuretic hormone vasopressin (AVP) is a critical regulator of water homeostasis by controlling the water movement from lumen to the interstitium for water reabsorption and adjusting the urinary water excretion. In normal physiology, AVP is secreted into the circulation by the posterior pituitary gland, in response to an increase in serum osmolality or a decrease in effective circulating volume. When reaching the kidney, AVP binds to V2 receptors on the basolateral surface of the collecting duct epithelium, triggering a G-protein-linked signaling cascade, which leads to water channel aquaporin-2 (AQP2) vesicle insertion into the apical plasma membrane. This results in higher water permeability in the collecting duct and, driven by an osmotic gradient, pro-urinary water then passes the membrane through AQP2 and leaves the cell on the basolateral side via AQP3 and AQP4 water channels, which are constitutively expressed on the basolateral side of these cells. When isotonicity is restored, reduced blood AVP levels results in AQP2 internalization, leaving the apical membrane watertight again.

## Interactions and regulation (reference wiring, genes placed by orthology)
  Key: -> activation, -| inhibition, => induced expression, =| repressed expression, --- binding, -+- dissociation, ..> indirect effect, -/- lost interaction, ... state change.
  VAMP2 --- STX4
  AVP -> AVPR2
  AVPR2 -> 101098453 [GNAS]/102900772 [GNAS]
  101098453 [GNAS]/102900772 [GNAS] -> ADCY6/ADCY3/ADCY9
  ADCY6/ADCY3/ADCY9 -> 3',5'-Cyclic AMP
  3',5'-Cyclic AMP -> PRKACA/PRKACB
  PRKACA/PRKACB -> ARHGDIA/ARHGDIG/ARHGDIB; CREB3L1 group (CREB3L1, CREB3L3, CREB3, CREB3L2, CREB3L4, CREB5)
  PRKACA/PRKACB -> AQP2 (phosphorylation)
  CREB3L1 group => AQP2

## Genes
  AVPR2 (101082135): vasopressin V2 receptor isoform X2 [K04228]
  PRKACA (101090494): cAMP-dependent protein kinase catalytic subunit alpha isoform X3 [K04345; EC 2.7.11.11]
  PRKACB (101095353): cAMP-dependent protein kinase catalytic subunit beta isoform X1 [K04345; EC 2.7.11.11]
  101098453: LOW QUALITY PROTEIN: guanine nucleotide-binding protein G(s) subunit alpha isoforms XLas [K04632]
  102900772: neuroendocrine secretory protein 55 [K04632]
  DCTN1 (101084533): dynactin subunit 1 isoform X10 [K04648]
  AVP (101096305): vasopressin-neurophysin 2-copeptin [K05242]
  NSF (101088797): vesicle-fusing ATPase [K06027; EC 3.6.4.6]
  RAB5A (101099995): ras-related protein Rab-5A [K07887]
  RAB5B (101093783): ras-related protein Rab-5B [K07888]
  RAB5C (101094966): ras-related protein Rab-5C [K07889]
  RAB11A (101082410): ras-related protein Rab-11A [K07904]
  RAB11B (101090493): ras-related protein Rab-11B [K07905]
  ADCY3 (101088157): adenylate cyclase type 3 isoform X1 [K08043; EC 4.6.1.1]
  ADCY6 (101091211): adenylate cyclase type 6 isoform X2 [K08046; EC 4.6.1.1]
  ADCY9 (101095942): adenylate cyclase type 9 [K08049; EC 4.6.1.1]
  CREB5 (101084784): cyclic AMP-responsive element-binding protein 5 isoform X7 [K09047]
  CREB3L1 (101087097): cyclic AMP-responsive element-binding protein 3-like protein 1 [K09048]
  CREB3L3 (101089838): cyclic AMP-responsive element-binding protein 3-like protein 3 isoform X1 [K09048]
  CREB3 (101093555): cyclic AMP-responsive element-binding protein 3 [K09048]
  CREB3L2 (101100293): cyclic AMP-responsive element-binding protein 3-like protein 2 isoform X1 [K09048]
  CREB3L4 (101100442): cyclic AMP-responsive element-binding protein 3-like protein 4 isoform X2 [K09048]
  AQP2 (101092948): aquaporin-2 [K09865]
  AQP4 (101081006): aquaporin-4 isoform X1 [K09866]
  AQP3 (101101676): aquaporin-3 [K09876]
  DYNC1H1 (101082576): cytoplasmic dynein 1 heavy chain 1 [K10413]
  DYNC2H1 (101082005): cytoplasmic dynein 2 heavy chain 1 isoform X1 [K10414]
  DYNC1I2 (101089708): cytoplasmic dynein 1 intermediate chain 2 isoform X4 [K10415]
  DYNC1I1 (101092506): cytoplasmic dynein 1 intermediate chain 1 isoform X4 [K10415]
  DYNC1LI1 (101093542): LOW QUALITY PROTEIN: cytoplasmic dynein 1 light intermediate chain 1 [K10416]
  DYNC1LI2 (101095299): cytoplasmic dynein 1 light intermediate chain 2 [K10416]
  DYNC2LI1 (101099037): cytoplasmic dynein 2 light intermediate chain 1 isoform X1 [K10417]
  DYNLL1 (101096515): dynein light chain 1, cytoplasmic [K10418]
  DYNLL2 (101098906): dynein light chain 2, cytoplasmic [K10418]
  111557048: LOW QUALITY PROTEIN: dynein light chain 1, cytoplasmic-like [K10418]
  DCTN2 (101093950): dynactin subunit 2 isoform X3 [K10424]
  DCTN4 (101082211): dynactin subunit 4 isoform X2 [K10426]
  DCTN5 (101098762): dynactin subunit 5 isoform X1 [K10427]
  DCTN6 (101089348): dynactin subunit 6 isoform X3 [K10428]
  101093140: dynactin subunit 6 [K10428]
  ARHGDIA (101089728): Rho GDP-dissociation inhibitor [K12462]
  ARHGDIG (101096279): Rho GDP-dissociation inhibitor [K12462]
  ARHGDIB (101097252): Rho GDP-dissociation inhibitor [K12462]
  STX4 (101090574): syntaxin-4 [K13502]
  VAMP2 (101101516): vesicle-associated membrane protein 2 [K13504]
